Organism: Chromochloris zofingiensis
Source: CzofingiensisCyc enzyme list, placed on PMN pathways by enzyme name (computationally predicted pathway/genome database)

Reaction steps:
1. citrate + coenzyme A + ATP => oxaloacetate + acetyl-CoA + phosphate + ADP (EC 2.3.3.8)
   enzyme: ATP-citrate synthase, encoded by Cz08g00180, Cz06g12020
2. coenzyme A + a [pyruvate dehydrogenase E2 protein] N6-S-acetyldihydrolipoyl-L-lysine => acetyl-CoA + a [pyruvate dehydrogenase E2 protein] N6-dihydrolipoyl-L-lysine (EC 2.3.1.12)
   enzyme: lipoate acetyltransferase, encoded by Cz05g28130, Cz02g10250, Cz15g11230, Cz06g06140, Cz08g26210, Cz08g26200
   follows step 4
3. a [pyruvate dehydrogenase E2 protein] N6-dihydrolipoyl-L-lysine + NAD+ => a [pyruvate dehydrogenase E2 protein] N6-lipoyl-L-lysine + NADH + H+ (EC 1.8.1.4)
   enzyme: dihydrolipoamide dehydrogenase, encoded by Cz07g16120, Cz10g25060, Cz11g15140
4. pyruvate + a [pyruvate dehydrogenase E2 protein] N6-lipoyl-L-lysine + H+ => a [pyruvate dehydrogenase E2 protein] N6-S-acetyldihydrolipoyl-L-lysine + CO2 (EC 1.2.4.1)
   enzyme: pyruvate:[dihydrolipoyllysine-residue acetyltransferase]-lipoyllysine 2-oxidoreductase, encoded by Cz03g08090, Cz07g25130, Cz18g13050, Cz01g37230

Genes (15): Cz08g00180, Cz06g12020, Cz05g28130, Cz02g10250, Cz15g11230, Cz06g06140, Cz08g26210, Cz08g26200, Cz07g16120, Cz10g25060, Cz11g15140, Cz03g08090, Cz07g25130, Cz18g13050, Cz01g37230

Pathway name: superpathway of acetyl-CoA biosynthesis

Identifier: PWY-5173
Pathway class: Acetyl-CoA Biosynthesis
Sub-pathways: acetyl-CoA biosynthesis III (from citrate); pyruvate decarboxylation to acetyl CoA
Linked pathways: pyruvate -> Calvin-Benson-Bassham cycle -> glycolysis IV (plant cytosol)
Evidence in the reference record: curator inference

Summary (from the reference record of this pathway):
Acetyl-CoA is a central metabolite that plays important roles in many aspects of metabolism. In plant cells, there are at least four distinct acetyl-CoA pools in different subcellular compartments, the cytosol, the mitochondrion, the plastid, and the microbody. Each pool is used in the biosynthesis of distinct metabolites in the corresponding subcellular location. The cytosolic acetyl-CoAs are substrates for the synthesis of many secondary metabolites including flavonoids and terpenoids, and very long chain fatty acids which are themselves substrates for storage lipids and cuticle waxes. The mitochondrial acetyl-CoAs feed into the TCA cycle for the generation of energy and reducing power. The plastid acetyl-CoAs serve as precursors of de novo fatty acid biosynthesis. In the glyoxysome, acetyl-CoAs generated from the breakdown of storage lipids are converted to carbohydrates via the glyoxylate cycle and gluconeogenesis. Research advances in the recent years have addressed questions concerning where the individual acetyl-CoA pools are made from, especially for the mitochondrial, plastid and cytosolic pools. In the mitochondrion and plastid, acetyl-CoA is derived from pyruvate by pyruvate dehydrogenase complex composed of three enzyme activities, pyruvate dehydrogenase, dihydrolipoyl acetyltransferase, and dihydrolipoyl dehydrogenase. Pyruvate is generated from glycolysis in the cytosol which then enters the mitochondrion. In the plastid, pyruvate is generated from the Calvin cycle. Plants have two forms of pyruvate dehydrogenase complex, one in the plastid and the other in the mitochondrion. The two complexes differ in many aspects of enzyme characteristics and regulations. In the cytosol, acetyl-CoA is generated from citrate, which itself is derived from the TCA cycle and exported out of the mitochondrion. The conversion of citrate to acetyl-CoA is catalyzed by citrate-ATP lyase. This enzyme activity has only been detected in plants and vertebrates.
